A KEGG organism pathway
Organism: Staphylococcus hyicus (Prokaryotes > Bacteria > Bacilli > Staphylococcus)
The steps and any description are KEGG's general ones. This genome's genes are matched to them by orthology.
Only part of this genome's gene assignments is listed here.

[Reactions]
* L-Leucine <=> 4-Methyl-2-oxopentanoate. L-Leucine + 2-Oxoglutarate <=> 4-Methyl-2-oxopentanoate + L-Glutamate (R01090, EC 2.6.1.42). Catalysed by branched-chain amino acid aminotransferase: ilvE (SHYC_10875).
* 4-Methyl-2-oxopentanoate + Thiamin diphosphate => 3-Methyl-1-hydroxybutyl-ThPP. 4-Methyl-2-oxopentanoate + Thiamin diphosphate <=> 3-Methyl-1-hydroxybutyl-ThPP + CO2 (R07601, EC 1.2.4.4). Catalysed by 2-oxoisovalerate dehydrogenase E1 component subunit alpha: SHYC_07005; 2-oxoisovalerate dehydrogenase E1 component subunit beta: SHYC_07010.
* 3-Methyl-1-hydroxybutyl-ThPP + Enzyme N6-(lipoyl)lysine <=> [Dihydrolipoyllysine-residue (2-methylpropanoyl)transferase] S-(3-methylbutanoyl)dihydrolipoyllysine + Thiamin diphosphate (R07602, EC 1.2.4.4). Catalysed by 2-oxoisovalerate dehydrogenase E1 component subunit alpha: SHYC_07005; 2-oxoisovalerate dehydrogenase E1 component subunit beta: SHYC_07010.
* [Dihydrolipoyllysine-residue (2-methylpropanoyl)transferase] S-(3-methylbutanoyl)dihydrolipoyllysine => 3-Methylbutanoyl-CoA + Enzyme N6-(dihydrolipoyl)lysine. 3-Methylbutanoyl-CoA + Enzyme N6-(dihydrolipoyl)lysine <=> CoA + [Dihydrolipoyllysine-residue (2-methylpropanoyl)transferase] S-(3-methylbutanoyl)dihydrolipoyllysine (R04097, EC 2.3.1.168). Catalysed by 2-oxoisovalerate dehydrogenase E2 component (dihydrolipoyl transacylase): SHYC_07015.
* Enzyme N6-(dihydrolipoyl)lysine => Enzyme N6-(lipoyl)lysine. Enzyme N6-(dihydrolipoyl)lysine + NAD+ <=> Enzyme N6-(lipoyl)lysine + NADH + H+ (R07618, EC 1.8.1.4). Catalysed by dihydrolipoyl dehydrogenase: lpd (SHYC_07000), pdhD (SHYC_08830).
* L-Leucine <=> 4-Methyl-2-oxopentanoate. L-Leucine + H2O + NAD+ <=> 4-Methyl-2-oxopentanoate + Ammonia + NADH + H+ (R01088, EC 1.4.1.9). Catalysed by leucine dehydrogenase: dhlE (SHYC_02330).
* 3-Methyl-2-oxobutanoic acid + Thiamin diphosphate => 2-Methyl-1-hydroxypropyl-ThPP. 3-Methyl-2-oxobutanoic acid + Thiamin diphosphate <=> 2-Methyl-1-hydroxypropyl-ThPP + CO2 (R07599, EC 1.2.4.4). Catalysed by 2-oxoisovalerate dehydrogenase E1 component subunit alpha: SHYC_07005; 2-oxoisovalerate dehydrogenase E1 component subunit beta: SHYC_07010.
* 2-Methyl-1-hydroxypropyl-ThPP + Enzyme N6-(lipoyl)lysine <=> [Dihydrolipoyllysine-residue (2-methylpropanoyl)transferase] S-(2-methylpropanoyl)dihydrolipoyllysine + Thiamin diphosphate (R07600, EC 1.2.4.4). Catalysed by 2-oxoisovalerate dehydrogenase E1 component subunit alpha: SHYC_07005; 2-oxoisovalerate dehydrogenase E1 component subunit beta: SHYC_07010.
* (S)-3-Methyl-2-oxopentanoic acid + Thiamin diphosphate => 2-Methyl-1-hydroxybutyl-ThPP. (S)-3-Methyl-2-oxopentanoic acid + Thiamin diphosphate <=> 2-Methyl-1-hydroxybutyl-ThPP + CO2 (R07603, EC 1.2.4.4). Catalysed by 2-oxoisovalerate dehydrogenase E1 component subunit alpha: SHYC_07005; 2-oxoisovalerate dehydrogenase E1 component subunit beta: SHYC_07010.
* Enzyme N6-(lipoyl)lysine + 2-Methyl-1-hydroxybutyl-ThPP => [Dihydrolipoyllysine-residue (2-methylpropanoyl)transferase] S-(2-methylbutanoyl)dihydrolipoyllysine + Thiamin diphosphate. 2-Methyl-1-hydroxybutyl-ThPP + Enzyme N6-(lipoyl)lysine <=> [Dihydrolipoyllysine-residue (2-methylpropanoyl)transferase] S-(2-methylbutanoyl)dihydrolipoyllysine + Thiamin diphosphate (R07604, EC 1.2.4.4). Catalysed by 2-oxoisovalerate dehydrogenase E1 component subunit alpha: SHYC_07005; 2-oxoisovalerate dehydrogenase E1 component subunit beta: SHYC_07010.
* [Dihydrolipoyllysine-residue (2-methylpropanoyl)transferase] S-(2-methylbutanoyl)dihydrolipoyllysine => (S)-2-Methylbutanoyl-CoA + Enzyme N6-(dihydrolipoyl)lysine. (S)-2-Methylbutanoyl-CoA + Enzyme N6-(dihydrolipoyl)lysine <=> CoA + [Dihydrolipoyllysine-residue (2-methylpropanoyl)transferase] S-(2-methylbutanoyl)dihydrolipoyllysine (R03174, EC 2.3.1.168). Catalysed by 2-oxoisovalerate dehydrogenase E2 component (dihydrolipoyl transacylase): SHYC_07015.
* 2-Methylacetoacetyl-CoA => Propanoyl-CoA + Acetyl-CoA. Propanoyl-CoA + Acetyl-CoA <=> CoA + 2-Methylacetoacetyl-CoA (R00927, EC 2.3.1.16). Catalysed by acetyl-CoA acyltransferase: fadA (SHYC_01135).
* Acetyl-CoA <=> Acetoacetyl-CoA. 2 Acetyl-CoA <=> CoA + Acetoacetyl-CoA (R00238, EC 2.3.1.16, 2.3.1.9). Catalysed by acetyl-CoA C-acetyltransferase: vraB (SHYC_10780); acetyl-CoA acyltransferase: fadA.
* [Dihydrolipoyllysine-residue (2-methylpropanoyl)transferase] S-(2-methylpropanoyl)dihydrolipoyllysine => 2-Methylpropanoyl-CoA + Enzyme N6-(dihydrolipoyl)lysine. 2-Methylpropanoyl-CoA + Enzyme N6-(dihydrolipoyl)lysine <=> CoA + [Dihydrolipoyllysine-residue (2-methylpropanoyl)transferase] S-(2-methylpropanoyl)dihydrolipoyllysine (R02662, EC 2.3.1.168). Catalysed by 2-oxoisovalerate dehydrogenase E2 component (dihydrolipoyl transacylase): SHYC_07015.
* (S)-Methylmalonate semialdehyde => Methylmalonate. (S)-Methylmalonate semialdehyde + NAD+ + H2O <=> Methylmalonate + NADH + H+ (R03869, EC 1.2.1.3). Catalysed by aldehyde dehydrogenase (NAD+): aldA (SHYC_02410), SHYC_03670.
* L-Valine <=> 3-Methyl-2-oxobutanoic acid. L-Valine + 2-Oxoglutarate <=> 3-Methyl-2-oxobutanoic acid + L-Glutamate (R01214, EC 2.6.1.42). Catalysed by branched-chain amino acid aminotransferase: ilvE.
* L-Valine <=> 3-Methyl-2-oxobutanoic acid. L-Valine + H2O + NAD+ <=> 3-Methyl-2-oxobutanoic acid + Ammonia + NADH + H+ (R01434, EC 1.4.1.9). Catalysed by leucine dehydrogenase: dhlE.
* L-Isoleucine <=> (S)-3-Methyl-2-oxopentanoic acid. L-Isoleucine + 2-Oxoglutarate <=> (S)-3-Methyl-2-oxopentanoic acid + L-Glutamate (R02199, EC 2.6.1.42). Catalysed by branched-chain amino acid aminotransferase: ilvE.

This pathway is Valine, leucine and isoleucine degradation - Staphylococcus hyicus.
KEGG pathway shu00280
Class: Metabolism > Amino acid metabolism
